Organism: Oryza brachyantha
Source: MapMan bin assignment (PLAZA 5.0)

Genes assigned to this bin (1):
- LOC102709790 (sister chromatid cohesion 1 protein 4)

MapMan bin: Cell cycle organisation > mitosis and meiosis > sister chromatid separation > cohesin regulator complex > mitotic-specific Kleisin-type component SCC1
Identifier: 13.3.4.1.3
Parent bin: Cell cycle organisation > mitosis and meiosis > sister chromatid separation > cohesin regulator complex
